# Ddost
Organism: Mus musculus (translated from human by orthology)
Evidence: text mining, prediction, high-throughput screens or automatic expansion of pathway diagrams; not curated as such by hand
Identifier: O54734
Protein name: Dolichyl-diphosphooligosaccharide--protein glycosyltransferase 48 kDa subunit

Text-mined or predicted regulation:
E2f1 (Transcription factor E2F1) regulates transcription of Ddost [PAZAR, DoRothEA confidence D; PMID 21310950]
E2f4 (Transcription factor E2F4) regulates transcription of Ddost [PAZAR, DoRothEA confidence D; PMID 21247883]
Transcription factors without a cited paper, each regulates transcription of Ddost: Cebpz, Irf3 [ReMap, DoRothEA confidence D]; Ctcf, Fos, Hnf4a, Spi1, Znf263 [PAZAR, DoRothEA confidence D]; Elf1, Gabpa [ENCODE-proximal]